RNA biosynthesis > DNA-dependent RNA polymerase (Pol) complexes > Pol I-V shared regulatory components > subunit 4
Tripterygium wilfordii, MapMan bin assignment (PLAZA 5.0)

Identifier: 15.1.6.2
Parent bin: RNA biosynthesis > DNA-dependent RNA polymerase (Pol) complexes > Pol I-V shared regulatory components

Genes assigned to this bin (3):
- TWI38G0736
- TWI53G1839
- TWI81G0046
